Arginine biosynthesis - Pseudomonas denitrificans (nom. rej.)
KEGG pathway pden00220
Organism: Pseudomonas denitrificans (nom. rej.) (Prokaryotes > Bacteria > other Gammaproteobacteria > Halopseudomonas)
Derived from the reference map by orthology, which does not show that the pathway is active here.
Class: Metabolism > Amino acid metabolism

[Arginine biosynthesis, ornithine => arginine (module M00844, complete in this genome)]
(1) Carbamoyl phosphate + L-Ornithine => L-Citrulline. Carbamoyl phosphate + L-Ornithine <=> Orthophosphate + L-Citrulline (R01398, EC 2.1.3.3). Catalysed by ornithine carbamoyltransferase: argF (F1C79_00410), F1C79_22430.
(2) L-Citrulline + L-Aspartate => N-(L-Arginino)succinate. ATP + L-Citrulline + L-Aspartate <=> AMP + Diphosphate + N-(L-Arginino)succinate (R01954, EC 6.3.4.5). Catalysed by argininosuccinate synthase: F1C79_00460.
(3) N-(L-Arginino)succinate => L-Arginine + Fumarate. N-(L-Arginino)succinate <=> Fumarate + L-Arginine (R01086, EC 4.3.2.1). Catalysed by argininosuccinate lyase: argH (F1C79_26075).

[Arginine biosynthesis, glutamate => acetylcitrulline => arginine (module M00845, partly present)]
(1) L-Glutamate => N-Acetyl-L-glutamate. Acetyl-CoA + L-Glutamate <=> CoA + N-Acetyl-L-glutamate (R00259, EC 2.3.1.1). Catalysed by glutamate N-acetyltransferase / amino-acid N-acetyltransferase: argJ (F1C79_30895); amino-acid N-acetyltransferase: argA (F1C79_22615).
(2) N-Acetyl-L-glutamate => N-Acetyl-L-glutamate 5-phosphate. ATP + N-Acetyl-L-glutamate <=> ADP + N-Acetyl-L-glutamate 5-phosphate (R02649, EC 2.7.2.8). Catalysed by acetylglutamate kinase: argB (F1C79_23365).
(3) N-Acetyl-L-glutamate 5-phosphate => N-Acetyl-L-glutamate 5-semialdehyde. N-Acetyl-L-glutamate 5-semialdehyde + Orthophosphate + NADP+ <=> N-Acetyl-L-glutamate 5-phosphate + NADPH + H+ (R03443, EC 1.2.1.38). Catalysed by N-acetyl-gamma-glutamyl-phosphate reductase: F1C79_28115.
(4) N-Acetyl-L-glutamate 5-semialdehyde => N-Acetylornithine. Reaction R02283. No gene is listed for this step.
(5) N-Acetylornithine + Carbamoyl phosphate => N-Acetyl-L-citrulline. Reaction R07245. No gene is listed for this step.
(6) N-Acetyl-L-citrulline => L-Citrulline. N-Acetyl-L-citrulline + H2O <=> Acetate + L-Citrulline (R09107, EC 3.5.1.16). Catalysed by acetylornithine deacetylase: argE (F1C79_22620), argE (F1C79_25265).
(7) L-Citrulline + L-Aspartate => N-(L-Arginino)succinate. Reaction R01954 (F1C79_00460), as in step 2 of module M00844.
(8) N-(L-Arginino)succinate => L-Arginine + Fumarate. Reaction R01086 (argH), as in step 3 of module M00844.

[Ornithine biosynthesis, glutamate => ornithine (module M00028, partly present)]
(1) L-Glutamate => N-Acetyl-L-glutamate. Reaction R00259 (argJ, argA), as in step 1 of module M00845.
(2) N-Acetyl-L-glutamate => N-Acetyl-L-glutamate 5-phosphate. Reaction R02649 (argB), as in step 2 of module M00845.
(3) N-Acetyl-L-glutamate 5-phosphate => N-Acetyl-L-glutamate 5-semialdehyde. Reaction R03443 (F1C79_28115), as in step 3 of module M00845.
(4) N-Acetyl-L-glutamate 5-semialdehyde => N-Acetylornithine. Reaction R02283. No gene is listed for this step.
(5) N-Acetylornithine => L-Ornithine. N-Acetylornithine + H2O <=> Acetate + L-Ornithine (R00669, EC 3.5.1.16). Catalysed by acetylornithine deacetylase: argE. Alternatively: N-Acetylornithine + L-Glutamate <=> L-Ornithine + N-Acetyl-L-glutamate (R02282, EC 2.3.1.35). Catalysed by glutamate N-acetyltransferase / amino-acid N-acetyltransferase: argJ.

[Ornithine-ammonia cycle (module M00978, partly present)]
(1) Ammonia => L-Glutamine. ATP + L-Glutamate + Ammonia <=> ADP + Orthophosphate + L-Glutamine (R00253, EC 6.3.1.2). Catalysed by glutamine synthetase: F1C79_11100, F1C79_12420, F1C79_14835, F1C79_21925, F1C79_22865, F1C79_22880, F1C79_24060, F1C79_27265.
(2) L-Glutamine => Carbamoyl phosphate. 2 ATP + L-Glutamine + HCO3- + H2O <=> 2 ADP + Orthophosphate + L-Glutamate + Carbamoyl phosphate (R00575, EC 6.3.5.5). Catalysed by carbamoyl-phosphate synthase large subunit: carB (F1C79_19715); carbamoyl-phosphate synthase small subunit: carA (F1C79_19725).
(3) Carbamoyl phosphate => L-Citrulline. Reaction R01398 (argF, F1C79_22430), as in step 1 of module M00844.
(4) L-Citrulline => N-(L-Arginino)succinate. Reaction R01954 (F1C79_00460), as in step 2 of module M00844.
(5) N-(L-Arginino)succinate => L-Arginine. Reaction R01086 (argH), as in step 3 of module M00844.
(6) L-Arginine => CO2 + Ammonia. Reaction R13308. No gene is listed for this step.

[Further reactions]
- L-Glutamate <=> Ammonia. L-Glutamate + NAD+ + H2O <=> 2-Oxoglutarate + Ammonia + NADH + H+ (R00243, EC 1.4.1.2). Catalysed by glutamate dehydrogenase: F1C79_13910.
- Ammonia <=> Carbamoyl phosphate. ATP + Ammonia + HCO3- <=> ADP + Carbamoyl phosphate + H2O (R00150, EC 2.7.2.2). Catalysed by carbamate kinase: arcC (F1C79_22435).
- L-Glutamate <=> Ammonia. L-Glutamate + NADP+ + H2O <=> 2-Oxoglutarate + Ammonia + NADPH + H+ (R00248, EC 1.4.1.4). Catalysed by glutamate dehydrogenase (NADP+): F1C79_29695.
- L-Arginine <=> L-Citrulline. L-Arginine + H2O <=> L-Citrulline + Ammonia (R00552, EC 3.5.3.6). Catalysed by arginine deiminase: arcA (F1C79_22425).
- L-Glutamine => Ammonia. L-Glutamine + H2O <=> L-Glutamate + Ammonia (R00256, EC 6.3.5.5). Catalysed by carbamoyl-phosphate synthase large subunit: carB; carbamoyl-phosphate synthase small subunit: carA.
- Urea <=> Urea-1-carboxylate. ATP + Urea + HCO3- <=> ADP + Orthophosphate + Urea-1-carboxylate (R00774, EC 6.3.4.6). Catalysed by urea/guanidine carboxylase: F1C79_31675.
- Urea-1-carboxylate => CO2. Urea-1-carboxylate + H2O <=> 2 CO2 + 2 Ammonia (R00005, EC 3.5.1.54). Catalysed by allophanate hydrolase: atzF (F1C79_31670).
- Urea => Ammonia + HCO3-. Urea + 2 H2O <=> HCO3- + 2 Ammonia (R13420, EC 3.5.1.5). Catalysed by urease subunit alpha: ureC (F1C79_20600); urease subunit beta: F1C79_20595; urease subunit gamma: F1C79_20585.
- 2-Oxoglutarate => L-Glutamate. L-Alanine + 2-Oxoglutarate <=> Pyruvate + L-Glutamate (R00258, EC 2.6.1.2). Catalysed by alanine-synthesizing transaminase: F1C79_12985.

[Modules complete in this genome]
- Arginine biosynthesis, ornithine => arginine (M00844)
